One subsystem of phaeogem Ectocarpus subulatus, a genome-scale metabolic model of Ectocarpus subulatus: 3 reactions and 6 genes.

- S-adenosyl-L-homocysteine + H2O → L-homocysteine + adenosine in the cytosol. S-Adenosyl-L-homocysteine hydrolase, encoded by (EsuBft72_22) or (EsuBft766_3).
- 5-methyltetrahydropteroyl tri-L-glutamate + L-homocysteine → tetrahydropteroyl tri-L-glutamate + L-methionine in the cytosol. 5-methyltetrahydropteroyltriglutamate-homocysteine S-methyltransferase, encoded by (EsuBft560_20) or (EsuBft1346_3 and EsuBft2055_6).
- ATP + L-methionine + H2O → S-adenosyl-L-methionine + phosphate + diphosphate in the cytosol. ATP:L-methione S-adenosyltransferase, encoded by EsuBft45_36.

Subsystem: S-adenosyl-L-methionine cycle II